Phospholipid metabolism in Providencia rustigianii DSM 4541

Class: Lipid metabolism. Proteins placed by automatic annotation (unreviewed entries).

Member: acyl phosphate:glycerol-3-phosphate acyltransferase (EC 2.3.1.275). Genes: plsY (PROVRUST_06074, D1P1K3)
  an acyl phosphate + sn-glycerol 3-phosphate = a 1-acyl-sn-glycero-3-phosphate + phosphate [RHEA:34075]
Member: phosphate acyltransferase (EC 2.3.1.274). Genes: plsX (PROVRUST_07413, D1P5A8)
  a fatty acyl-[ACP] + phosphate = an acyl phosphate + holo-[ACP] [RHEA:42292]
